Chlorophyll a biosynthesis I

Organism: Salvia hispanica
Source: Plant Reactome R-SHI-1119412

Inferred computationally, by protein orthology, from the curated rice pathway; names of forms and residue numbers follow that pathway's proteins.

Parent pathway: Cofactor biosyntheses

Steps:

Step 1. chlorophyllide a+phytyl-PP->chlorophyll a+diphosphate
Inputs: chlorophyllide a + phytyl-PP
Outputs: chlorophyll a + PPi
Takes place in: plastid stroma
Catalysed by: g6404, chlorophyll synthetase activity (EC 2.5.1.62)
Where:
  phytyl-PP = (E)-3,7,11,15-tetramethylhexadec-2-en-1-yl diphosphate

Genes (1): g6404